One subsystem of EMBL GEMs Pseudoclavibacter helvolus G8, a genome-scale metabolic model of Pseudoclavibacter helvolus G8: 3 reactions and 3 genes.
The model file names no subsystems; reactions are grouped by the subsystem or pathway that their identifiers have in BiGG, VMH, KEGG or MetaCyc, so a group may be only a fragment of its pathway.

1. Glycolate oxidase, EC 1.1.3.15
   Glycolate + O2 → Glyoxylate + Hydrogen peroxide  (cytosol)
   Genes: WP_082805677.1

2. Glyoxylate oxidase
   Glyoxylate + H2O + NAD+ → 2 H+ + NADH + Oxalate  (cytosol)
   Genes: WP_068481835.1

3. Glycine oxidase, EC 1.4.3.19, 1.4.3.3
   Glycine + H2O + O2 → Glyoxylate + Hydrogen peroxide + Ammonium  (cytosol)
   Genes: WP_068494822.1

Subsystem: Glyoxylate and dicarboxylate metabolism